Organism: Asparagus officinalis
Source: MapMan bin assignment (PLAZA 5.0)

Genes assigned to this bin (1):
- evm.TU.AsparagusV1_09.1562.V1.1

MapMan bin: Lipid metabolism > fatty acid biosynthesis > acetyl-CoA generation > plastidial acetyl-CoA synthetase
Identifier: 5.1.2.3
Parent bin: Lipid metabolism > fatty acid biosynthesis > acetyl-CoA generation
